Glycerophospholipid metabolism - Cupriavidus oxalaticus
KEGG pathway cox00564
Organism: Cupriavidus oxalaticus (Prokaryotes > Bacteria > Betaproteobacteria > Cupriavidus)
Derived from the reference map by orthology, which does not show that the pathway is active here.
Class: Metabolism > Lipid metabolism

Phosphatidylethanolamine (PE) biosynthesis, PA => PS => PE (module M00093, complete in this genome)
(1) Phosphatidate => CDP-diacylglycerol. CTP + Phosphatidate <=> Diphosphate + CDP-diacylglycerol (R01799, EC 2.7.7.41). Catalysed by phosphatidate cytidylyltransferase: E0W60_20125, E0W60_19935.
(2) CDP-diacylglycerol => Phosphatidylserine. CDP-diacylglycerol + L-Serine <=> CMP + Phosphatidylserine (R01800, EC 2.7.8.8). Catalysed by CDP-diacylglycerol---serine O-phosphatidyltransferase: pssA (E0W60_15415), E0W60_10515.
(3) Phosphatidylserine => Phosphatidylethanolamine. Phosphatidylserine <=> Phosphatidylethanolamine + CO2 (R02055, EC 4.1.1.65). Catalysed by phosphatidylserine decarboxylase: E0W60_15410.

Further reactions
  Phosphatidylcholine => Phosphatidate. Phosphatidylcholine + H2O <=> Phosphatidate + Choline (R01310, EC 3.1.4.4). Catalysed by phospholipase D1/2: E0W60_09895.
  1,2-Diacyl-sn-glycerol => Phosphatidate. ATP + 1,2-Diacyl-sn-glycerol <=> ADP + Phosphatidate (R02240, EC 2.7.1.107). Catalysed by diacylglycerol kinase (ATP): E0W60_15355.
  Phosphatidylcholine => Choline phosphate + 1,2-Diacyl-sn-glycerol. Phosphatidylcholine + H2O <=> 1,2-Diacyl-sn-glycerol + Choline phosphate (R01312, EC 3.1.4.3). Catalysed by phospholipase C: E0W60_10750.
  sn-Glycero-3-phosphocholine => sn-Glycerol 3-phosphate + Choline. sn-Glycero-3-phosphocholine + H2O <=> Choline + sn-Glycerol 3-phosphate (R01030, EC 3.1.4.46). Catalysed by glycerophosphoryl diester phosphodiesterase: ugpQ (E0W60_21120), E0W60_13065.
  sn-Glycerol 3-phosphate <=> Glycerone phosphate. sn-Glycerol 3-phosphate + NAD+ <=> Glycerone phosphate + NADH + H+ (R00842, EC 1.1.1.94). Catalysed by glycerol-3-phosphate dehydrogenase (NAD(P)+): E0W60_12255.
  1-Acyl-sn-glycerol 3-phosphate => Phosphatidate. Phosphatidate + CoA <=> 1-Acyl-sn-glycerol 3-phosphate + Acyl-CoA (R02241, EC 2.3.1.51). Catalysed by 1-acyl-sn-glycerol-3-phosphate acyltransferase: E0W60_13165, E0W60_23675.
  sn-Glycerol 3-phosphate <=> Glycerone phosphate. sn-Glycerol 3-phosphate + NADP+ <=> Glycerone phosphate + NADPH + H+ (R00844, EC 1.1.1.94). Catalysed by glycerol-3-phosphate dehydrogenase (NAD(P)+): E0W60_12255.
  sn-Glycerol 3-phosphate <=> Glycerone phosphate. sn-Glycerol 3-phosphate + FAD <=> Glycerone phosphate + FADH2 (R00848, EC 1.1.5.3). Catalysed by glycerol-3-phosphate dehydrogenase: E0W60_21905.
  sn-Glycerol 3-phosphate => 1-Acyl-sn-glycerol 3-phosphate. Acyl phosphate + sn-Glycerol 3-phosphate <=> 1-Acyl-sn-glycerol 3-phosphate + Orthophosphate (R12241, EC 2.3.1.275). Catalysed by acyl phosphate:glycerol-3-phosphate acyltransferase: plsY (E0W60_13565).
  Phosphatidylethanolamine => Phosphatidate. Phosphatidylethanolamine + H2O <=> Ethanolamine + Phosphatidate (R02051, EC 3.1.4.4). Catalysed by phospholipase D1/2: E0W60_09895.
  Phosphatidylethanolamine => Ethanolamine phosphate + 1,2-Diacyl-sn-glycerol. Phosphatidylethanolamine + H2O <=> 1,2-Diacyl-sn-glycerol + Ethanolamine phosphate (R02052, EC 3.1.4.3). Catalysed by phospholipase C: E0W60_10750.
  Ethanolamine <=> Acetaldehyde. Ethanolamine <=> Acetaldehyde + Ammonia (R00749, EC 4.3.1.7). Catalysed by ethanolamine ammonia-lyase large subunit: E0W60_06540; ethanolamine ammonia-lyase small subunit: E0W60_06545.
  sn-Glycero-3-phosphoethanolamine => Ethanolamine + sn-Glycerol 3-phosphate. sn-Glycero-3-phosphoethanolamine + H2O <=> Ethanolamine + sn-Glycerol 3-phosphate (R01470, EC 3.1.4.46). Catalysed by glycerophosphoryl diester phosphodiesterase: ugpQ, E0W60_13065.
  CDP-diacylglycerol => Phosphatidate. CDP-diacylglycerol + H2O <=> CMP + Phosphatidate (R01797, EC 3.6.1.26). Catalysed by CDP-diacylglycerol pyrophosphatase: E0W60_04360.
  CDP-diacylglycerol => Phosphatidylglycerophosphate. CDP-diacylglycerol + sn-Glycerol 3-phosphate <=> CMP + Phosphatidylglycerophosphate (R01801, EC 2.7.8.5). Catalysed by CDP-diacylglycerol---glycerol-3-phosphate 3-phosphatidyltransferase: E0W60_20150, pgsA (E0W60_22065).
  Phosphatidylglycerophosphate => Phosphatidylglycerol. Phosphatidylglycerophosphate + H2O <=> Phosphatidylglycerol + Orthophosphate (R02029, EC 3.1.3.27). Catalysed by phosphatidylglycerophosphatase A: E0W60_24860.
  Phosphatidylglycerol => 1,2-Diacyl-sn-glycerol + 1,2-Diacyl-sn-glycerol. Phosphatidylglycerol + H2O <=> 1,2-Diacyl-sn-glycerol + sn-Glycerol 3-phosphate (R02027, EC 3.1.4.3). Catalysed by phospholipase C: E0W60_10750.
  CDP-diacylglycerol + Phosphatidylglycerol => Cardiolipin. Phosphatidylglycerol + CDP-diacylglycerol <=> Cardiolipin + CMP (R02030, EC 2.7.8.41). Catalysed by cardiolipin synthase (CMP-forming): pgsA.
  Phosphatidylglycerol => Cardiolipin. 2 Phosphatidylglycerol <=> Cardiolipin + Glycerol (R07390, EC 2.7.8.-). Catalysed by cardiolipin synthase A/B: cls (E0W60_00415), clsB (E0W60_12875), clsB (E0W60_04635).
  Phosphatidylglycerol => Cardiolipin. Phosphatidylglycerol + Phosphatidylethanolamine <=> Cardiolipin + Ethanolamine (R11062, EC 2.7.8.-). Catalysed by cardiolipin synthase C: E0W60_05620, E0W60_10455.

Modules complete in this genome
  Phosphatidylethanolamine (PE) biosynthesis, PA => PS => PE (M00093)
